Tyrosine metabolism - Rhizobium acidisoli
KEGG pathway rad00350
Organism: Rhizobium acidisoli (Prokaryotes > Bacteria > Alphaproteobacteria > Rhizobium)
Derived from the reference map by orthology, which does not show that the pathway is active here.
Class: Metabolism > Amino acid metabolism

[Tyrosine degradation, tyrosine => homogentisate (module M00044, complete in this genome)]
Step 1: L-Tyrosine <=> 3-(4-Hydroxyphenyl)pyruvate. L-Tyrosine + 2-Oxoglutarate <=> 3-(4-Hydroxyphenyl)pyruvate + L-Glutamate (R00734, EC 2.6.1.1, 2.6.1.57, 2.6.1.9). Catalysed by aspartate aminotransferase: CO657_34570, CO657_14000; histidinol-phosphate aminotransferase: CO657_05160, CO657_18420, CO657_19590, hisC (CO657_25185); aromatic-amino-acid transaminase: CO657_26740.
Step 2: 3-(4-Hydroxyphenyl)pyruvate => Homogentisate. 3-(4-Hydroxyphenyl)pyruvate + Oxygen <=> Homogentisate + CO2 (R02521, EC 1.13.11.27). Catalysed by 4-hydroxyphenylpyruvate dioxygenase: hppD (CO657_07085).
Step 3: Homogentisate => 4-Maleylacetoacetate. Homogentisate + Oxygen <=> 4-Maleylacetoacetate (R02519, EC 1.13.11.5). Catalysed by homogentisate 1,2-dioxygenase: CO657_07090.
Step 4: 4-Maleylacetoacetate <=> 4-Fumarylacetoacetate (R03181, EC 5.2.1.2). Catalysed by maleylacetoacetate isomerase: maiA (CO657_10430), maiA (CO657_07100).
Step 5: 4-Fumarylacetoacetate => Acetoacetate + Fumarate. Acetoacetate + Fumarate <=> 4-Fumarylacetoacetate + H2O (R01364, EC 3.7.1.2). Catalysed by fumarylacetoacetate (FAA) hydrolase: CO657_07095.

[Further reactions]
* 2-Hydroxy-5-carboxymethylmuconate semialdehyde <=> 5-Carboxymethyl-2-hydroxymuconate. 2-Hydroxy-5-carboxymethylmuconate semialdehyde + NAD+ + H2O <=> 5-Carboxymethyl-2-hydroxymuconate + NADH + H+ (R04418, EC 1.2.1.60). Catalysed by 5-carboxymethyl-2-hydroxymuconic-semialdehyde dehydrogenase: hpaE (CO657_33915).
* 5-Carboxymethyl-2-hydroxymuconate <=> 5-Carboxy-2-oxohept-3-enedioate (R04379, EC 5.3.3.10). Catalysed by 5-carboxymethyl-2-hydroxymuconate isomerase: CO657_33910.
* Tyramine => 4-Hydroxyphenylacetaldehyde. Tyramine + H2O + Oxygen <=> 4-Hydroxyphenylacetaldehyde + Ammonia + Hydrogen peroxide (R02382, EC 1.4.3.4). Catalysed by monoamine oxidase: CO657_29015.
* 3-Fumarylpyruvate => Pyruvate + Fumarate. 3-Fumarylpyruvate + H2O <=> Fumarate + Pyruvate (R01085, EC 3.7.1.20). Catalysed by fumarylpyruvate hydrolase: CO657_12425.
* 4-Hydroxyphenylacetate => 3,4-Dihydroxyphenylacetate. 4-Hydroxyphenylacetate + Oxygen + NADH + H+ <=> 3,4-Dihydroxyphenylacetate + NAD+ + H2O (R02698, EC 1.14.14.9). Catalysed by 4-hydroxyphenylacetate 3-monooxygenase: CO657_33830.
* 4-Hydroxyphenylacetaldehyde => 4-Hydroxyphenylethanol. 4-Hydroxyphenylethanol + NAD+ <=> 4-Hydroxyphenylacetaldehyde + NADH + H+ (R04304, EC 1.1.1.90). Catalysed by aryl-alcohol dehydrogenase: CO657_24355, CO657_24380, CO657_27455.
* 2-Hydroxyhepta-2,4-dienedioate => 2,4-Dihydroxyhept-2-enedioate. 2-Hydroxyhepta-2,4-dienedioate + H2O <=> 2,4-Dihydroxyhept-2-enedioate (R06897, EC 4.2.1.-). Catalysed by 2-oxo-hept-3-ene-1,7-dioate hydratase: hpaH (CO657_33935).
* 2,4-Dihydroxyhept-2-enedioate => Succinate semialdehyde. Succinate semialdehyde + Pyruvate <=> 2,4-Dihydroxyhept-2-enedioate (R01647, EC 4.1.2.52). Catalysed by 4-hydroxy-2-oxoheptanedioate aldolase: CO657_29585, hpaI (CO657_33940).
* Succinate semialdehyde => Succinate. Succinate semialdehyde + NAD+ + H2O <=> Succinate + NADH + H+ (R00713, EC 1.2.1.16). Catalysed by succinate-semialdehyde dehydrogenase / glutarate-semialdehyde dehydrogenase: CO657_34980, CO657_03045, CO657_20745, CO657_24345, CO657_33770, CO657_33925.
* Succinate semialdehyde => Succinate. Succinate semialdehyde + NADP+ + H2O <=> Succinate + NADPH + H+ (R00714, EC 1.2.1.16, 1.2.1.79). Catalysed by succinate-semialdehyde dehydrogenase / glutarate-semialdehyde dehydrogenase: CO657_34980, CO657_03045, CO657_20745, CO657_24345, CO657_33770, CO657_33925.
* 2-Oxohept-3-enedioate => 2,4-Dihydroxyhept-2-enedioate. 2-Oxohept-3-enedioate + H2O <=> 2,4-Dihydroxyhept-2-enedioate (R04132, EC 4.2.1.-). Catalysed by 2-oxo-hept-3-ene-1,7-dioate hydratase: hpaH.
* Dopamine => 3,4-Dihydroxyphenylacetaldehyde. Dopamine + H2O + Oxygen <=> 3,4-Dihydroxyphenylacetaldehyde + Ammonia + Hydrogen peroxide (R04300, EC 1.4.3.4). Catalysed by monoamine oxidase: CO657_29015.
* 3-Methoxytyramine => 3-Methoxy-4-hydroxyphenylacetaldehyde. 3-Methoxytyramine + H2O + Oxygen <=> 3-Methoxy-4-hydroxyphenylacetaldehyde + Hydrogen peroxide + Ammonia (R04890, EC 1.4.3.4). Catalysed by monoamine oxidase: CO657_29015.
* L-Noradrenaline => 3,4-Dihydroxymandelaldehyde. L-Noradrenaline + H2O + Oxygen <=> 3,4-Dihydroxymandelaldehyde + Ammonia + Hydrogen peroxide (R02532, EC 1.4.3.4). Catalysed by monoamine oxidase: CO657_29015.
* L-Normetanephrine => 3-Methoxy-4-hydroxyphenylglycolaldehyde. L-Normetanephrine + H2O + Oxygen <=> 3-Methoxy-4-hydroxyphenylglycolaldehyde + Ammonia + Hydrogen peroxide (R04893, EC 1.4.3.4). Catalysed by monoamine oxidase: CO657_29015.
* L-Adrenaline => 3,4-Dihydroxymandelaldehyde. L-Adrenaline + H2O + Oxygen <=> 3,4-Dihydroxymandelaldehyde + Methylamine + Hydrogen peroxide (R02919, EC 1.4.3.4). Catalysed by monoamine oxidase: CO657_29015.
* L-Metanephrine => 3-Methoxy-4-hydroxyphenylglycolaldehyde. L-Metanephrine + H2O + Oxygen <=> 3-Methoxy-4-hydroxyphenylglycolaldehyde + Hydrogen peroxide + Methylamine (R04894, EC 1.4.3.4). Catalysed by monoamine oxidase: CO657_29015.
* 3-Hydroxyphenylacetate => 3,4-Dihydroxyphenylacetate. 3-Hydroxyphenylacetate + Oxygen + NADH + H+ <=> 3,4-Dihydroxyphenylacetate + NAD+ + H2O (R03299, EC 1.14.14.9). Catalysed by 4-hydroxyphenylacetate 3-monooxygenase: CO657_33830.
* 3,4-Dihydroxyphenylethyleneglycol <=> 3,4-Dihydroxymandelaldehyde. 3,4-Dihydroxyphenylethyleneglycol + NAD+ <=> 3,4-Dihydroxymandelaldehyde + NADH + H+ (R04880, EC 1.1.1.1). Catalysed by alcohol dehydrogenase: CO657_04450, CO657_10795; S-(hydroxymethyl)glutathione dehydrogenase / alcohol dehydrogenase: CO657_09420, CO657_27375.

[Compounds on the reference map, across all species]
Pyruvate; Succinate; L-Tyrosine; Fumarate; Phenol; Acetoacetate; Succinate semialdehyde; 3,4-Dihydroxy-L-phenylalanine; Tyramine; Hydroquinone; Homogentisate; L-Noradrenaline; 2,5-Dihydroxybenzoate; 4-Hydroxyphenylacetate; L-Adrenaline; 4-Coumarate; Dopaquinone; 4-Maleylacetoacetate; 3,5-Diiodo-L-tyrosine; 4-Fumarylacetoacetate; 3,4-Dihydroxyphenylacetate; 3-(4-Hydroxyphenyl)pyruvate; Maleic acid; L-Dopachrome; Thyroxine; Rosmarinate; Maleylpyruvate; N-Methyltyramine; Triiodothyronine; 3-Fumarylpyruvate; 3-Iodo-L-tyrosine; 2-Oxohept-3-enedioate; 4-Chlorophenylacetate; Dopamine; 4-Hydroxyphenylacetaldehyde; (R)-3-(4-Hydroxyphenyl)lactate; 3,4-Dihydroxyphenylacetaldehyde; 3-(3,4-Dihydroxyphenyl)pyruvate; 5-Carboxy-2-oxohept-3-enedioate; 5,6-Dihydroxyindole-2-carboxylate; 5-Carboxymethyl-2-hydroxymuconate; 3-Amino-3-(4-hydroxyphenyl)propanoate; 2-Hydroxy-5-carboxymethylmuconate semialdehyde; 4-(L-Alanin-3-yl)-2-hydroxy-cis,cis-muconate 6-semialdehyde; 5-(L-Alanin-3-yl)-2-hydroxy-cis,cis-muconate 6-semialdehyde; 4-Hydroxyphenylacetyl-CoA; 2-Hydroxy-3-(4-hydroxyphenyl)propenoate; 3,4-Dihydroxyphenylethyleneglycol; 3,4-Dihydroxymandelaldehyde; 5,6-Dihydroxyindole; Indole-5,6-quinone; 3,4-Dihydroxymandelate; 3-Methoxy-4-hydroxyphenylacetaldehyde; Homovanillate; 3-Methoxy-4-hydroxyphenylglycolaldehyde; 3-Methoxy-4-hydroxymandelate; Gentisate aldehyde; 3-Methoxytyramine; L-Metanephrine; L-Normetanephrine; 3-Hydroxyphenylacetate; 3-Methoxy-4-hydroxyphenylethyleneglycol; 4-Hydroxyphenylacetylglutamic acid; p-Hydroxyphenylacetylglycine; 2-Hydroxyhepta-2,4-dienedioate; 2-Carboxy-2,3-dihydro-5,6-dihydroxyindole; 4-Hydroxyphenylethanol; Salidroside; Stizolobate; Stizolobinate; Hordenine; 2,4-Dihydroxyhept-2-enedioate; 3,4-Dihydroxyphenylpropanoate; Cysteinyldopa; Phaeomelanin; Eumelanin; 5,6-Indolequinone-2-carboxylic acid; (R)-3-(3,4-Dihydroxyphenyl)lactate

[Modules complete in this genome]
* Tyrosine degradation, tyrosine => homogentisate (M00044)

[Related pathways]
* Citrate cycle (TCA cycle); Phenylalanine metabolism; Phenylalanine, tyrosine and tryptophan biosynthesis; Pyruvate metabolism; Butanoate metabolism
